One subsystem of EMBL GEMs Pseudonocardia acaciae DSM 45401, a genome-scale metabolic model of Pseudonocardia acaciae DSM 45401: 7 reactions and 3 genes.
The model file names no subsystems; reactions are grouped by the subsystem or pathway that their identifiers have in BiGG, VMH, KEGG or MetaCyc, so a group may be only a fragment of its pathway.

1. Murein D,D-carboxypeptidase (murein5p3p) (periplasm), EC 3.4.16.4
   H2O + Two linked disacharide pentapeptide and tripeptide murein units (uncrosslinked, middle of chain) → D-Alanine + Two linked disacharide tetrapeptide and tripeptide murein units (uncrosslinked, middle of chain)  (periplasm)
   Genes: WP_028925454.1

2. Murein polymerizing transglycosylase
   2 Undecaprenyl-diphospho-N-acetylmuramoyl-(N-acetylglucosamine)-L-ala-D-glu-meso-2,6-diaminopimeloyl-D-ala-D-ala [cytosol] → 2 H+ [cytosol] + 2 Undecaprenyl diphosphate [cytosol] + Two linked disacharide pentapeptide murein units (uncrosslinked, middle of chain) [periplasm]
   Genes: WP_084211136.1

3. Murein crosslinking transpeptidase 1A:(A2pm->D-ala) (periplasm)
   Two linked disacharide pentapeptide murein units (uncrosslinked, middle of chain) → D-Alanine + Two disacharide linked murein units, pentapeptide crosslinked tetrapeptide (A2pm->D-ala) (middle of chain)  (periplasm)
   Genes: WP_051579414.1

4. Murein D,D-carboxypeptidase (murein5px4p) (periplasm), EC 3.4.16.4
   H2O + Two disacharide linked murein units, pentapeptide crosslinked tetrapeptide (A2pm->D-ala) (middle of chain) → D-Alanine + Two disacharide linked murein units, tetrapeptide corsslinked tetrapeptide (A2pm->D-ala) (middle of chain)  (periplasm)
   Genes: WP_028925454.1

5. Murein crosslinking transpeptidase 1B:(A2pm->A2pm) (periplasm)
   Two linked disacharide pentapeptide murein units (uncrosslinked, middle of chain) → D-Alanyl-D-alanine + Two disacharide linked murein units, pentapeptide corsslinked tripeptide (A2pm->A2pm) (middle of chain)  (periplasm)
   Genes: WP_051579414.1

6. Murein D,D-carboxypeptidase (murein5p5p) (periplasm), EC 3.4.16.4
   H2O + Two linked disacharide pentapeptide murein units (uncrosslinked, middle of chain) → D-Alanine + Two linked disacharide pentapeptide and tetrapeptide murein units (uncrosslinked, middle of chain)  (periplasm)
   Genes: WP_028925454.1

7. Murein D,D-carboxypeptidase (murein5p4p) (periplasm), EC 3.4.16.4
   H2O + Two linked disacharide pentapeptide and tetrapeptide murein units (uncrosslinked, middle of chain) → D-Alanine + Two linked disacharide tetrapeptide murein units (uncrosslinked, middle of chain)  (periplasm)
   Genes: WP_028925454.1

Genes: WP_051579414.1, WP_028925454.1, WP_084211136.1

Subsystem: Murein Biosynthesis